Trehalose biosynthesis in Pandoraea captiosa

Class: Glycan biosynthesis. Proteins placed by automatic annotation (unreviewed entries).

Member: alpha,alpha-trehalose-phosphate synthase (UDP-forming) (EC 2.4.1.15). Genes: otsA (PCA31118_00615, A0A5E4ZMR9)
  D-glucose 6-phosphate + UDP-alpha-D-glucose = alpha,alpha-trehalose 6-phosphate + UDP + H(+) [RHEA:18889]
Member: trehalose-phosphatase (EC 3.1.3.12). Genes: PCA31118_00616 (A0A5E4ZMU2)
  alpha,alpha-trehalose 6-phosphate + H2O = alpha,alpha-trehalose + phosphate [RHEA:23420]
Other members. Genes: PCA31118_00863 (A0A5E4ZP26)
